Phytohormone action > jasmonic acid > biosynthesis > OPC-8:CoA synthetase (ACS)
Saccharum spontaneum, MapMan bin assignment (PLAZA 5.0)

Identifier: 11.7.1.7
Parent bin: Phytohormone action > jasmonic acid > biosynthesis

Genes assigned to this bin (4):
- Sspon.01G0001960-1A
- Sspon.01G0001960-3C
- Sspon.01G0001960-4D
- Sspon.01G0001960-2B
